Aminoacyl-tRNA biosynthesis in Saccharomyces cerevisiae S288C
Subsystem of ecModel (Yeast-Species-GEMs, ec_Saccharomyces_cerevisiae_GEM), a genome-scale metabolic model of Saccharomyces cerevisiae S288C. It holds 50 reactions and 40 genes.

1. alanyl-tRNA synthetase (No1)
   ATP + L-alanine + tRNA(Ala) + 0.00054466 prot_P40825 => Ala-tRNA(Ala) + AMP + diphosphate  (cytoplasm)
   Genes: ALA1 [YOR335C]

2. amidase (arm)
   4-guanidinobutanamide + H2O => pmet_r_0199  (cytoplasm)
   Genes: AMD2 [YDR242W] or HER2 [YMR293C]

3. amidase (No1)
   pmet_r_0199 + 3.8495e-08 prot_P22580 => 4-guanidinobutanoic acid + ammonium  (cytoplasm)
   Genes: AMD2 [YDR242W]

4. amidase (No2)
   pmet_r_0199 + 0.00023148 prot_Q03557 => 4-guanidinobutanoic acid + ammonium  (cytoplasm)
   Genes: HER2 [YMR293C]

5. arginyl-tRNA synthetase (arm)
   ATP + L-arginine + tRNA(Arg) => pmet_r_0209  (cytoplasm)
   Genes: YDR341C or MSR1 [YHR091C]

6. arginyl-tRNA synthetase (No1)
   pmet_r_0209 + 1.5518e-05 prot_Q05506 => AMP + Arg-tRNA(Arg) + diphosphate  (cytoplasm)
   Genes: YDR341C

7. arginyl-tRNA synthetase (No2)
   pmet_r_0209 + 1.5518e-05 prot_P38714 => AMP + Arg-tRNA(Arg) + diphosphate  (cytoplasm)
   Genes: MSR1 [YHR091C]

8. arginyl-tRNA synthetase (arm)
   ATP + L-arginine + tRNA(Arg) => pmet_r_0210  (mitochondrion)
   Genes: YDR341C or MSR1 [YHR091C]

9. arginyl-tRNA synthetase (No1)
   1.5518e-05 prot_Q05506 [cytoplasm] + pmet_r_0210 [mitochondrion] => AMP [mitochondrion] + Arg-tRNA(Arg) [mitochondrion] + diphosphate [mitochondrion]
   Genes: YDR341C

10. arginyl-tRNA synthetase (No2)
   1.5518e-05 prot_P38714 [cytoplasm] + pmet_r_0210 [mitochondrion] => AMP [mitochondrion] + Arg-tRNA(Arg) [mitochondrion] + diphosphate [mitochondrion]
   Genes: MSR1 [YHR091C]

11. Asparaginyl-tRNA synthetase (arm)
   ATP + L-asparagine + tRNA(Asn) => pmet_r_0212  (cytoplasm)
   Genes: ARG4 [YHR018C] or DED81 [YHR019C]

12. Asparaginyl-tRNA synthetase (No1)
   1.1111e-07 prot_P04076 + pmet_r_0212 => AMP + Asn-tRNA(Asn) + diphosphate  (cytoplasm)
   Genes: ARG4 [YHR018C]

13. Asparaginyl-tRNA synthetase (No2)
   0.0011614 prot_P38707 + pmet_r_0212 => AMP + Asn-tRNA(Asn) + diphosphate  (cytoplasm)
   Genes: DED81 [YHR019C]

14. asparaginyl-tRNA synthetase, miotchondrial (No1)
   ATP [mitochondrion] + L-asparagine [mitochondrion] + tRNA(Asn) [mitochondrion] + 0.0011614 prot_P25345 [cytoplasm] => AMP [mitochondrion] + Asn-tRNA(Asn) [mitochondrion] + diphosphate [mitochondrion]
   Genes: SLM5 [YCR024C]

15. Aspartyl-tRNA synthetase (No1)
   ATP + L-aspartate + tRNA(Asp) + 4.1459e-05 prot_P04802 => AMP + Asp-tRNA(Asp) + diphosphate  (cytoplasm)
   Genes: DPS1 [YLL018C]

16. Aspartyl-tRNA synthetase (No1)
   ATP [mitochondrion] + L-aspartate [mitochondrion] + tRNA(Asp) [mitochondrion] + 4.1459e-05 prot_P15179 [cytoplasm] => AMP [mitochondrion] + Asp-tRNA(Asp) [mitochondrion] + diphosphate [mitochondrion]
   Genes: MSD1 [YPL104W]

17. cysteinyl-tRNA synthetase (No1)
   ATP + L-cysteine + tRNA(Cys) + 2.6969e-05 prot_P53852 => AMP + Cys-tRNA(Cys) + diphosphate  (cytoplasm)
   Genes: CRS1 [YNL247W]

18. glutaminyl-tRNA synthetase (No1)
   ATP + L-glutamine + tRNA(Gln) + 6.9444e-06 prot_P13188 => AMP + diphosphate + Gln-tRNA(Gln)  (cytoplasm)
   Genes: GLN4 [YOR168W]

19. glutamyl-tRNA synthetase (No1)
   ATP + L-glutamate + tRNA(Glu) + 0.017361 prot_P46655 => AMP + diphosphate + Glu-tRNA(Glu)  (cytoplasm)
   Genes: GUS1 [YGL245W]

20. glutamyl-tRNA synthetase (No1)
   ATP [mitochondrion] + L-glutamate [mitochondrion] + tRNA(Glu) [mitochondrion] + 0.017361 prot_P48525 [cytoplasm] => AMP [mitochondrion] + diphosphate [mitochondrion] + Glu-tRNA(Glu) [mitochondrion]
   Genes: MSE1 [YOL033W]

21. glycyl-tRNA synthetase (arm)
   ATP + L-glycine + tRNA(Gly) => pmet_r_0512  (cytoplasm)
   Genes: GRS1 [YBR121C] or GRS2 [YPR081C]

22. glycyl-tRNA synthetase (No1)
   pmet_r_0512 + 0.00038052 prot_P38088 => AMP + diphosphate + Gly-tRNA(Gly)  (cytoplasm)
   Genes: GRS1 [YBR121C]

23. glycyl-tRNA synthetase (No2)
   pmet_r_0512 + 0.00038052 prot_Q06817 => AMP + diphosphate + Gly-tRNA(Gly)  (cytoplasm)
   Genes: GRS2 [YPR081C]

24. histidyl-tRNA synthetase (No1)
   ATP + L-histidine + tRNA(His) + 6.9444e-06 prot_P07263 => AMP + diphosphate + His-tRNA(His)  (cytoplasm)
   Genes: HTS1 [YPR033C]

25. histidyl-tRNA synthetase (No1)
   ATP [mitochondrion] + L-histidine [mitochondrion] + tRNA(His) [mitochondrion] + 6.9444e-06 prot_P07263 [cytoplasm] => AMP [mitochondrion] + diphosphate [mitochondrion] + His-tRNA(His) [mitochondrion]
   Genes: HTS1 [YPR033C]

26. isoleucyl-tRNA synthetase (No1)
   ATP + L-isoleucine + tRNA(Ile) + 5.9995e-05 prot_P09436 => AMP + diphosphate + Ile-tRNA(Ile)  (cytoplasm)
   Genes: ILS1 [YBL076C]

27. isoleucyl-tRNA synthetase (No1)
   ATP [mitochondrion] + L-isoleucine [mitochondrion] + tRNA(Ile) [mitochondrion] + 5.9995e-05 prot_P48526 [cytoplasm] => AMP [mitochondrion] + diphosphate [mitochondrion] + Ile-tRNA(Ile) [mitochondrion]
   Genes: ISM1 [YPL040C]

28. leucyl-tRNA synthetase (No1)
   ATP + L-leucine + tRNA(Leu) + 7.4074e-06 prot_P26637 => AMP + diphosphate + Leu-tRNA(Leu)  (cytoplasm)
   Genes: CDC60 [YPL160W]

29. leucyl-tRNA synthetase (No1)
   ATP [mitochondrion] + L-leucine [mitochondrion] + tRNA(Leu) [mitochondrion] + 7.4074e-06 prot_P11325 [cytoplasm] => AMP [mitochondrion] + diphosphate [mitochondrion] + Leu-tRNA(Leu) [mitochondrion]
   Genes: NAM2 [YLR382C]

30. lysyl-tRNA synthetase (No1)
   ATP + L-lysine + tRNA(Lys) + 4.7893e-05 prot_P15180 => AMP + diphosphate + Lys-tRNA(Lys)  (cytoplasm)
   Genes: KRS1 [YDR037W]

31. lysyl-tRNA synthetase (No1)
   ATP [mitochondrion] + L-lysine [mitochondrion] + tRNA(Lys) [mitochondrion] + 4.7893e-05 prot_P32048 [cytoplasm] => AMP [mitochondrion] + diphosphate [mitochondrion] + Lys-tRNA(Lys) [mitochondrion]
   Genes: MSK1 [YNL073W]

32. methionyl-tRNA synthetase (No1)
   ATP + L-methionine + tRNA(Met) + 0.00067751 prot_P00958 => AMP + diphosphate + Met-tRNA(Met)  (cytoplasm)
   Genes: MES1 [YGR264C]

33. methionyl-tRNA synthetase (No1)
   ATP [mitochondrion] + L-methionine [mitochondrion] + tRNA(Met) [mitochondrion] + 0.00067751 prot_P22438 [cytoplasm] => AMP [mitochondrion] + diphosphate [mitochondrion] + Met-tRNA(Met) [mitochondrion]
   Genes: MSM1 [YGR171C]

34. methionyl-tRNA formyltransferase (No1)
   10-formyl-THF [mitochondrion] + Met-tRNA(Met) [mitochondrion] + 0.0021368 prot_P32785 [cytoplasm] => fMet-tRNA(fMet) [mitochondrion] + H+ [mitochondrion] + THF [mitochondrion]
   Genes: FMT1 [YBL013W]

35. phenylalanyl-tRNA synthetase (No1)
   ATP + L-phenylalanine + tRNA(Phe) + 4.6066e-07 prot_P15624 + 4.6066e-07 prot_P15625 => AMP + diphosphate + Phe-tRNA(Phe)  (cytoplasm)
   Genes: FRS2 [YFL022C] and FRS1 [YLR060W]

36. phenylalanyl-tRNA synthetase (arm)
   ATP + L-phenylalanine + tRNA(Phe) => pmet_r_0853  (mitochondrion)
   Genes: MSF1 [YPR047W] or TAH18 [YPR048W]

37. phenylalanyl-tRNA synthetase (No1)
   pmet_r_0853 [mitochondrion] + 4.6066e-07 prot_P08425 [cytoplasm] => AMP [mitochondrion] + diphosphate [mitochondrion] + Phe-tRNA(Phe) [mitochondrion]
   Genes: MSF1 [YPR047W]

38. phenylalanyl-tRNA synthetase (No2)
   pmet_r_0853 [mitochondrion] + 1.5964e-06 prot_Q12181 [cytoplasm] => AMP [mitochondrion] + diphosphate [mitochondrion] + Phe-tRNA(Phe) [mitochondrion]
   Genes: TAH18 [YPR048W]

39. prolyl-tRNA synthetase (No1)
   ATP + L-proline + tRNA(Pro) + 4.9603e-05 prot_P38708 => AMP + diphosphate + H+ + Pro-tRNA(Pro)  (cytoplasm)
   Genes: YHR020W

40. seryl-tRNA synthetase (arm)
   ATP + L-serine + tRNA(Ser) => pmet_r_0995  (cytoplasm)
   Genes: SES1 [YDR023W] or DIA4 [YHR011W]

41. seryl-tRNA synthetase (No1)
   pmet_r_0995 + 7.1225e-05 prot_P07284 => AMP + diphosphate + Ser-tRNA(Ser)  (cytoplasm)
   Genes: SES1 [YDR023W]

42. seryl-tRNA synthetase (No2)
   pmet_r_0995 + 7.1225e-05 prot_P38705 => AMP + diphosphate + Ser-tRNA(Ser)  (cytoplasm)
   Genes: DIA4 [YHR011W]

43. threonyl-tRNA synthetase (No1)
   ATP + L-threonine + tRNA(Thr) + 8.3668e-05 prot_P04801 => AMP + diphosphate + Thr-tRNA(Thr)  (cytoplasm)
   Genes: THS1 [YIL078W]

44. threonyl-tRNA synthetase (No1)
   ATP [mitochondrion] + L-threonine [mitochondrion] + tRNA(Thr) [mitochondrion] + 8.3668e-05 prot_P07236 [cytoplasm] => AMP [mitochondrion] + diphosphate [mitochondrion] + Thr-tRNA(Thr) [mitochondrion]
   Genes: MST1 [YKL194C]

45. tryptophanyl-tRNA synthetase (No1)
   ATP + L-tryptophan + tRNA(Trp) + 0.00019841 prot_Q12109 => AMP + diphosphate + Trp-tRNA(Trp)  (cytoplasm)
   Genes: WRS1 [YOL097C]

46. tryptophanyl-tRNA synthetase (No1)
   ATP [mitochondrion] + L-tryptophan [mitochondrion] + tRNA(Trp) [mitochondrion] + 0.00019841 prot_P04803 [cytoplasm] => AMP [mitochondrion] + diphosphate [mitochondrion] + Trp-tRNA(Trp) [mitochondrion]
   Genes: MSW1 [YDR268W]

47. tyrosyl-tRNA synthetase (No1)
   ATP + L-tyrosine + tRNA(Tyr) + 6.0386e-05 prot_P36421 => AMP + diphosphate + Tyr-tRNA(Tyr)  (cytoplasm)
   Genes: TYS1 [YGR185C]

48. tyrosyl-tRNA synthetase (No1)
   ATP [mitochondrion] + L-tyrosine [mitochondrion] + tRNA(Tyr) [mitochondrion] + 6.0386e-05 prot_P48527 [cytoplasm] => AMP [mitochondrion] + diphosphate [mitochondrion] + Tyr-tRNA(Tyr) [mitochondrion]
   Genes: MSY1 [YPL097W]

49. valyl-tRNA synthetase (No1)
   ATP + L-valine + tRNA(Val) + 0.0037538 prot_P07806 => AMP + diphosphate + Val-tRNA(Val)  (cytoplasm)
   Genes: VAS1 [YGR094W]

50. valyl-tRNA synthetase (No1)
   ATP [mitochondrion] + L-valine [mitochondrion] + tRNA(Val) [mitochondrion] + 0.0037538 prot_P07806 [cytoplasm] => AMP [mitochondrion] + diphosphate [mitochondrion] + Val-tRNA(Val) [mitochondrion]
   Genes: VAS1 [YGR094W]